AGORA2 Veillonella ratti ACS 216 V Col6b: Vitamin B2 metabolism
Organism: Veillonella ratti ACS 216 V Col6b
12 reactions and 11 genes.

1. 3,4-Dihydroxy-2-butanone-4-phosphate synthase, EC 4.1.99.12
   D-ribulose 5-phosphate(2-) -> 3,4-dihydroxy-2-butanone 4-phosphate + Formate + proton  (cytosol)
   Genes: 883156.3.1789_6.peg

2. riboflavin synthase, EC 2.5.1.9
   4-(1-D-Ribitylamino)-5-aminouracil + 3,4-dihydroxy-2-butanone 4-phosphate -> 6,7-Dimethyl-8-(1-D-ribityl)lumazine + 2 Water + hydrogenphosphate  (cytosol)
   Genes: 883156.3.1790_8.peg

3. riboflavin synthase, EC 2.5.1.9
   2 6,7-Dimethyl-8-(1-D-ribityl)lumazine -> 4-(1-D-Ribitylamino)-5-aminouracil + Riboflavin  (cytosol)
   Genes: 883156.3.1788_10.peg

4. Riboflavin Kinase, EC 2.7.1.26
   ATP + Riboflavin -> ADP + FMN + proton  (cytosol)
   Genes: 883156.3.1947_17_19.peg

5. FMN Adenylyltransferase, EC 2.7.7.2
   ATP + FMN + proton -> Flavin adenine dinucleotide oxidized + Diphosphate  (cytosol)
   Genes: 883156.3.1947_17_19.peg

6. GTP cyclohydrolase II, EC 3.5.4.25
   GTP + 3 Water -> 2,5-Diamino-6-hydroxy-4-(5-phosphoribosylamino)-pyrimidine + Formate + 2 proton + Diphosphate  (cytosol)
   Genes: 883156.3."1258.peg or 883156.3.1789_6".peg

7. diaminohydroxyphosphoribosylaminopyrimidine deaminase, EC 3.5.4.26
   2,5-Diamino-6-hydroxy-4-(5-phosphoribosylamino)-pyrimidine + Water + proton -> 5-Amino-6-(5-phosphoribosylamino)uracil + Ammonium  (cytosol)
   Genes: g.28045.CDS.1200 and g.28045.CDS.1200

8. 5-amino-6-(5-phosphoribosylamino)uracil reductase, EC 1.1.1.193
   5-Amino-6-(5-phosphoribosylamino)uracil + proton + Nicotinamide adenine dinucleotide phosphate - reduced -> 5-Amino-6-(5-phosphoribitylamino)uracil + Nicotinamide adenine dinucleotide phosphate  (cytosol)
   Genes: 883156.3.1787_2_5.peg

9. pyrimidine phosphatase, EC 3.1.3.-
   5-Amino-6-(5-phosphoribitylamino)uracil + Water -> 4-(1-D-Ribitylamino)-5-aminouracil + hydrogenphosphate  (cytosol)

10. GTP cyclohydrolase II (25drapp), EC 3.5.4.25
   GTP + 3 Water -> 2,5-Diamino-6-(ribosylamino)-4-(3H)-pyrimidinone 5-phosphate + Formate + 2 proton + Diphosphate  (cytosol)
   Genes: 883156.3.peg.1258 or 883156.3.peg.1789

11. diaminohydroxyphosphoribosylaminopryrimidine deaminase (25drapp), EC 3.5.4.26
   2,5-Diamino-6-(ribosylamino)-4-(3H)-pyrimidinone 5-phosphate + Water + proton -> 5-Amino-6-(5-phosphoribosylamino)uracil + Ammonium  (cytosol)
   Genes: 883156.3.1787_2_5.peg

12. GTP diphosphokinase, EC 2.7.6.5
   ATP + GTP -> AMP + Guanosine 3-diphosphate 5-triphosphate + proton  (cytosol)
   Genes: g.28045.CDS.315

Genes: 883156.3.1787_2_5.peg, 883156.3.1789_6.peg, g.28045.CDS.1200, 883156.3.1947_17_19.peg, 883156.3."1258.peg, 883156.3.1789_6".peg, 883156.3.peg.1258, 883156.3.peg.1789, g.28045.CDS.315, 883156.3.1790_8.peg, 883156.3.1788_10.peg